Organism: Bizionia myxarmorum. Proteins placed by automatic annotation (unreviewed entries).

Other members. Genes: ES674_05040 (A0A5D0RDW1)

Pathway: purine nucleoside salvage (purine metabolism) in Bizionia myxarmorum.
